SRR22360824_bin.21 (ParkinsonLab/Chicken_microbiome): lactose degradation III
Organism: Candidatus Gallimonas gallistercoris
6 reactions and 6 genes.

- H2O + LACT -> D-Glucose + Galactose in the cytosol. Lactose galactohydrolase (EC 3.2.1.108), encoded by k141_203966_5464_3485.
- H2O + beta-Lactose -> beta-D-Glucose + beta D-Galactose in the cytosol. Lactose galactohydrolase (EC 3.2.1.108), encoded by k141_203966_5464_3485.
- H2O + LACT -> Galactose + ALPHA-D-GLUCOSE in the cytosol. Lactose galactohydrolase (EC 3.2.1.108), encoded by k141_152106_4913_5878.
- H2O + LACT -> beta D-Galactose + ALPHA-D-GLUCOSE in the cytosol. Lactose galactohydrolase (EC 3.2.1.108), encoded by k141_40304_38443_39894.
- H2O + LACT -> beta-D-Glucose + beta D-Galactose in the cytosol. Lactase (EC 3.2.1.108), encoded by k141_119254_1_1962 or k141_21779_1550_3775.
- H2O + beta-Lactose -> D-Glucose + Galactose in the cytosol. Lactose galactohydrolase (EC 3.2.1.108), encoded by k141_57102_2142_4130.

Genes: k141_203966_5464_3485, k141_152106_4913_5878, k141_40304_38443_39894, k141_119254_1_1962, k141_21779_1550_3775, k141_57102_2142_4130